Organism: Virgibacillus chiguensis. Proteins placed by automatic annotation (unreviewed entries).

Sub-pathway: adenosylcobalamin from cob(II)yrinate a,c-diamide
Step 2 of 7: corrinoid adenosyltransferase (EC 2.5.1.17). Genes: SAMN05421807_114106 (A0A1M5W2W7)
  2 cob(II)yrinate a,c diamide + reduced [electron-transfer flavoprotein] + 2 ATP = 2 adenosylcob(III)yrinate a,c-diamide + 2 triphosphate + oxidized [electron-transfer flavoprotein] + 3 H(+) [RHEA:11528]
  2 cob(II)alamin + reduced [electron-transfer flavoprotein] + 2 ATP = 2 adenosylcob(III)alamin + 2 triphosphate + oxidized [electron-transfer flavoprotein] + 3 H(+) [RHEA:28671]

Pathway: adenosylcobalamin biosynthesis (cofactor biosynthesis) in Virgibacillus chiguensis.
